Organism: Zoysia japonica ssp. nagirizaki
Source: MapMan bin assignment (PLAZA 5.0)

Genes assigned to this bin (2):
- Zjn_sc00017.1.g06090.1.am.mk
- Zjn_sc00020.1.g04140.1.am.mk

MapMan bin: RNA processing > RNA chaperone activities > RNA chaperone (CSP)
Identifier: 16.7.1
Parent bin: RNA processing > RNA chaperone activities
